beta-Alanine metabolism in Enterobacter dykesii
Subsystem of 2797506.3 (emmamglass/ProbioticsAndWomensHealth), a genome-scale metabolic model of Enterobacter dykesii. It holds 9 reactions and 11 genes.
The model file names no subsystems; reactions are grouped by the subsystem or pathway that their identifiers have in BiGG, VMH, KEGG or MetaCyc, so a group may be only a fragment of its pathway.
Gene identifiers with a prefix, such as eclz:LI64_04105, appear to be sequence matches in KEGG and can belong to other species.

1. L-Aspartate 1-Carboxy-Lyase (Beta-Alanine-Forming), EC 4.1.1.11, 4.1.1.15
   L-Aspartate + H+ → beta-Alanine + CO2  (cytosol)
   Genes: eclz:LI64_04105

2. 3-aminopropanal:NAD+ oxidoreductase, EC 1.2.1.-, 1.2.1.19, 1.2.1.3
   3-Aminopropanal + H2O + NAD ⇌ beta-Alanine + NADH + 2 H+  (cytosol)
   Genes: enx:NI40_002755

3. 3-Aminopropanoate:2-oxoglutarate aminotransferase, EC 2.6.1.19, 2.6.1.55
   2-Oxoglutarate + beta-Alanine ⇌ L-Glutamate + 3-Oxopropanoate  (cytosol)
   Genes: eau:DI57_17175

4. 3-Oxopropanoate:NAD+ oxidoreductase (decarboxylating,, EC 1.2.1.18, 1.2.1.27
   NAD + CoA + 3-Oxopropanoate ⇌ NADH + CO2 + Acetyl-CoA  (cytosol)
   Genes: lni:CWR52_18620

5. 3-Oxopropanoate:NADP+ oxidoreductase (decarboxylating,, EC 1.2.1.18
   NADP + CoA + 3-Oxopropanoate ⇌ NADPH + CO2 + Acetyl-CoA  (cytosol)
   Genes: lni:CWR52_18620

6. Pantoate:Beta-Alanine Ligase (Amp-Forming), EC 6.3.2.1
   ATP + beta-Alanine + Pantoate → PPi + AMP + 2 H+ + PAN  (cytosol)
   Genes: eau:DI57_14705

7. 3-Hydroxypropionyl-CoA hydro-lyase, EC 4.2.1.116, 4.2.1.17
   3-Hydroxypropanoyl-CoA ⇌ H2O + Acrylyl-CoA  (cytosol)
   Genes: ern:BFV67_09850 or eau:DI57_03475 or eau:DI57_19555 or dex:HWD60_13890

8. Propanoyl-Coa:(Acceptor) 2,3-Oxidoreductase, EC 1.3.99.3
   Acrylyl-CoA + FADH2 → FAD + Propionyl-CoA  (cytosol)
   Genes: rop:ROP_26640

9. Primary-Amine Oxidase, EC 1.4.3.21, 1.4.3.22, 1.4.3.6
   H2O + O2 + 1,3-Propanediamine → NH3 + H2O2 + 3-Aminopropanal  (cytosol)
   Genes: eau:DI57_08545